Organism: Legionella clemsonensis. Proteins placed by automatic annotation (unreviewed entries).

Sub-pathway: L-valine from pyruvate
Step 4 of 4: branched-chain-amino-acid transaminase (EC 2.6.1.42). Genes: ilvE (clem_06680, A0A222P244)
  L-leucine + 2-oxoglutarate = 4-methyl-2-oxopentanoate + L-glutamate [RHEA:18321]
  L-valine + 2-oxoglutarate = 3-methyl-2-oxobutanoate + L-glutamate [RHEA:24813]
  L-isoleucine + 2-oxoglutarate = (S)-3-methyl-2-oxopentanoate + L-glutamate [RHEA:24801]

Pathway: L-valine biosynthesis (amino-acid biosynthesis) in Legionella clemsonensis.
